One subsystem of AGORA2 Bacillus subtilis ERR2221132, a genome-scale metabolic model of Bacillus subtilis ERR2221132, version 2.01: 178 reactions and 32 genes (part 2 of 2).

87. anteisoheptadecanoyl-CDPdiacylglycerol-serine O-phosphatidyltransferase, EC 2.7.8.8
   CDP-1,2-dianteisoheptadecanoylglycerol (14-methyl-hexadecanoyl, anteiso-C17) + L-serine -> CMP + proton + Phosphatidylserine (14-methyl-hexadecanoyl, anteiso-C17)  (cytosol)
   Genes: ERR2221132.contigs.RAST.CDS.588

88. anteisoheptadecanoyl-phosphatidylserine decarboxylase, EC 4.1.1.65
   proton + Phosphatidylserine (14-methyl-hexadecanoyl, anteiso-C17) -> Carbon dioxide + Phosphatidylethanolamine (14-methyl-hexadecanoyl, anteiso-C17)  (cytosol)
   Genes: ERR2221132.contigs.RAST.CDS.586

89. isotetradecanoyl-glycerol-3-phosphate O-acyltransferase, EC 2.3.1.15
   Glycerol 3-phosphate + proton + fa1coa,Iso-C14:0 CoA Isotetradecanoyl-CoA -> 1-isotetradecanoyl-sn-glycerol 3-phosphate (12-methyl-tridecanoyl, iso-C14) + Coenzyme A  (cytosol)
   Genes: ERR2221132.contigs.RAST.CDS.429 and ERR2221132.contigs.RAST.CDS.1950

90. isotetradecanoyl-1-acylglycerol-3-phosphate O-acyltransferase, EC 2.3.1.51
   1-isotetradecanoyl-sn-glycerol 3-phosphate (12-methyl-tridecanoyl, iso-C14) + fa1coa,Iso-C14:0 CoA Isotetradecanoyl-CoA -> Coenzyme A + proton + 1,2-diisotetradecanoyl-sn-glycerol 3-phosphate (12-methyl-tridecanoyl, iso-C14)  (cytosol)
   Genes: ERR2221132.contigs.RAST.CDS.1140

91. isotetradecanoyl-phosphatidate cytidylyltransferase, EC 2.7.7.41
   CTP + proton + 1,2-diisotetradecanoyl-sn-glycerol 3-phosphate (12-methyl-tridecanoyl, iso-C14) -> CDP-1,2-diisotetradecanoylglycerol (12-methyl-tridecanoyl, iso-C14) + Diphosphate  (cytosol)
   Genes: ERR2221132.contigs.RAST.CDS.2017

92. isotetradecanoyl-CDPdiacylglycerolsn-glycerol-3-phosphate 3-phosphatidyltransferase, EC 2.7.8.5
   CDP-1,2-diisotetradecanoylglycerol (12-methyl-tridecanoyl, iso-C14) + Glycerol 3-phosphate -> CMP + proton + Phosphatidylglycerophosphate (12-methyltridecanoyl, iso-C14)  (cytosol)
   Genes: ERR2221132.contigs.RAST.CDS.2054

93. isotetradecanoyl-CDPdiacylglycerol-serine O-phosphatidyltransferase, EC 2.7.8.8
   CDP-1,2-diisotetradecanoylglycerol (12-methyl-tridecanoyl, iso-C14) + L-serine -> CMP + proton + Phosphatidylserine (12-methyl-tridecanoyl, iso-C14)  (cytosol)
   Genes: ERR2221132.contigs.RAST.CDS.588

94. isotetradecanoyl-phosphatidylserine decarboxylase, EC 4.1.1.65
   proton + Phosphatidylserine (12-methyl-tridecanoyl, iso-C14) -> Carbon dioxide + Phosphatidylethanolamine (12-methyl-tridecanoyl, iso-C14)  (cytosol)
   Genes: ERR2221132.contigs.RAST.CDS.586

95. isopentadecanoyl-glycerol-3-phosphate O-acyltransferase, EC 2.3.1.15
   Glycerol 3-phosphate + proton + fa3coa,Iso-C15:0 CoA Isopentadecanoyl-CoA -> 1-isopentadecanoyl-sn-glycerol 3-phosphate (13-methyl-tetradecanoyl, iso-C15) + Coenzyme A  (cytosol)
   Genes: ERR2221132.contigs.RAST.CDS.429 and ERR2221132.contigs.RAST.CDS.1950

96. isopentadecanoyl-1-acylglycerol-3-phosphate O-acyltransferase, EC 2.3.1.51
   1-isopentadecanoyl-sn-glycerol 3-phosphate (13-methyl-tetradecanoyl, iso-C15) + fa3coa,Iso-C15:0 CoA Isopentadecanoyl-CoA -> Coenzyme A + proton + 1,2-diisopentadecanoyl-sn-glycerol 3-phosphate (13-methyl-tetradecanoyl, iso-C15)  (cytosol)
   Genes: ERR2221132.contigs.RAST.CDS.1140

97. isopentadecanoyl-phosphatidate cytidylyltransferase, EC 2.7.7.41
   CTP + proton + 1,2-diisopentadecanoyl-sn-glycerol 3-phosphate (13-methyl-tetradecanoyl, iso-C15) -> CDP-1,2-diisopentadecanoylglycerol (13-methyl-tetradecanoyl, iso-C15) + Diphosphate  (cytosol)
   Genes: ERR2221132.contigs.RAST.CDS.2017

98. isopentadecanoyl-CDPdiacylglycerolsn-glycerol-3-phosphate 3-phosphatidyltransferase, EC 2.7.8.5
   CDP-1,2-diisopentadecanoylglycerol (13-methyl-tetradecanoyl, iso-C15) + Glycerol 3-phosphate -> CMP + proton + Phosphatidylglycerophosphate (13-methyltetradecanoyl, iso-C15)  (cytosol)
   Genes: ERR2221132.contigs.RAST.CDS.2054

99. isopentadecanoyl-CDPdiacylglycerol-serine O-phosphatidyltransferase, EC 2.7.8.8
   CDP-1,2-diisopentadecanoylglycerol (13-methyl-tetradecanoyl, iso-C15) + L-serine -> CMP + proton + Phosphatidylserine (13-methyl-tetradecanoyl, iso-C15)  (cytosol)
   Genes: ERR2221132.contigs.RAST.CDS.588

100. isopentadecanoyl-phosphatidylserine decarboxylase, EC 4.1.1.65
   proton + Phosphatidylserine (13-methyl-tetradecanoyl, iso-C15) -> Carbon dioxide + Phosphatidylethanolamine (13-methyl-tetradecanoyl, iso-C15)  (cytosol)
   Genes: ERR2221132.contigs.RAST.CDS.586

101. isohexadecanoyl-glycerol-3-phosphate O-acyltransferase, EC 2.3.1.15
   Glycerol 3-phosphate + proton + fa6coa,Iso-C16:0 CoA Isohexadecanoyl-CoA -> 1-isohexadecanoyl-sn-glycerol 3-phosphate (14-methyl-pentadecanoyl, iso-C16) + Coenzyme A  (cytosol)
   Genes: ERR2221132.contigs.RAST.CDS.429 and ERR2221132.contigs.RAST.CDS.1950

102. isohexadecanoyl-1-acylglycerol-3-phosphate O-acyltransferase, EC 2.3.1.51
   1-isohexadecanoyl-sn-glycerol 3-phosphate (14-methyl-pentadecanoyl, iso-C16) + fa6coa,Iso-C16:0 CoA Isohexadecanoyl-CoA -> Coenzyme A + proton + 1,2-diisohexadecanoyl-sn-glycerol 3-phosphate (14-methyl-pentadecanoyl, iso-C16)  (cytosol)
   Genes: ERR2221132.contigs.RAST.CDS.1140

103. isohexadecanoyl-phosphatidate cytidylyltransferase, EC 2.7.7.41
   CTP + proton + 1,2-diisohexadecanoyl-sn-glycerol 3-phosphate (14-methyl-pentadecanoyl, iso-C16) -> CDP-1,2-diisohexadecanoylglycerol (14-methyl-pentadecanoyl, iso-C16) + Diphosphate  (cytosol)
   Genes: ERR2221132.contigs.RAST.CDS.2017

104. isohexadecanoyl-CDPdiacylglycerolsn-glycerol-3-phosphate 3-phosphatidyltransferase, EC 2.7.8.5
   CDP-1,2-diisohexadecanoylglycerol (14-methyl-pentadecanoyl, iso-C16) + Glycerol 3-phosphate -> CMP + proton + Phosphatidylglycerophosphate (14-methylpentadecanoyl, iso-C16)  (cytosol)
   Genes: ERR2221132.contigs.RAST.CDS.2054

105. isohexadecanoyl-CDPdiacylglycerol-serine O-phosphatidyltransferase, EC 2.7.8.8
   CDP-1,2-diisohexadecanoylglycerol (14-methyl-pentadecanoyl, iso-C16) + L-serine -> CMP + proton + Phosphatidylserine (14-methyl-pentadecanoyl, iso-C16)  (cytosol)
   Genes: ERR2221132.contigs.RAST.CDS.588

106. isohexadecanoyl-phosphatidylserine decarboxylase, EC 4.1.1.65
   proton + Phosphatidylserine (14-methyl-pentadecanoyl, iso-C16) -> Carbon dioxide + Phosphatidylethanolamine (14-methyl-pentadecanoyl, iso-C16)  (cytosol)
   Genes: ERR2221132.contigs.RAST.CDS.586

107. isoheptadecanoyl-glycerol-3-phosphate O-acyltransferase, EC 2.3.1.15
   Glycerol 3-phosphate + fa11coa, Iso-C17:0 CoA Isoheptadecanoyl-CoA -> 1-isoheptadecanoyl-sn-glycerol 3-phosphate (15-methyl-hexadecanoyl, iso-C17) + Coenzyme A  (cytosol)
   Genes: ERR2221132.contigs.RAST.CDS.429 and ERR2221132.contigs.RAST.CDS.1950

108. isoheptadecanoyl-1-acylglycerol-3-phosphate O-acyltransferase, EC 2.3.1.51
   1-isoheptadecanoyl-sn-glycerol 3-phosphate (15-methyl-hexadecanoyl, iso-C17) + fa11coa, Iso-C17:0 CoA Isoheptadecanoyl-CoA -> Coenzyme A + 1,2-diisoheptadecanoyl-sn-glycerol 3-phosphate (15-methyl-hexadecanoyl, iso-C17)  (cytosol)
   Genes: ERR2221132.contigs.RAST.CDS.1140

109. isoheptadecanoyl-phosphatidate cytidylyltransferase, EC 2.7.7.41
   CTP + proton + 1,2-diisoheptadecanoyl-sn-glycerol 3-phosphate (15-methyl-hexadecanoyl, iso-C17) -> CDP-1,2-diisoheptadecanoylglycerol (15-methyl-hexadecanoyl, iso-C17) + Diphosphate  (cytosol)
   Genes: ERR2221132.contigs.RAST.CDS.2017

110. isoheptadecanoyl-CDPdiacylglycerolsn-glycerol-3-phosphate 3-phosphatidyltransferase, EC 2.7.8.5
   CDP-1,2-diisoheptadecanoylglycerol (15-methyl-hexadecanoyl, iso-C17) + Glycerol 3-phosphate -> CMP + proton + Phosphatidylglycerophosphate (15-methyl-hexadecanoyl, iso-C17)  (cytosol)
   Genes: ERR2221132.contigs.RAST.CDS.2054

111. isoheptadecanoyl-Phosphatidylglycerophosphate phosphohydrolase, EC 3.1.3.27
   Water + Phosphatidylglycerophosphate (15-methyl-hexadecanoyl, iso-C17) -> Phosphatidylglycerol (15-methyl-hexadecanoyl, iso-C17) + hydrogenphosphate  (cytosol)

112. isoheptadecanoyl-CDPdiacylglycerol-serine O-phosphatidyltransferase, EC 2.7.8.8
   CDP-1,2-diisoheptadecanoylglycerol (15-methyl-hexadecanoyl, iso-C17) + L-serine -> CMP + proton + Phosphatidylserine (15-methyl-hexadecanoyl, iso-C17)  (cytosol)
   Genes: ERR2221132.contigs.RAST.CDS.588

113. isoheptadecanoyl-phosphatidylserine decarboxylase, EC 4.1.1.65
   proton + Phosphatidylserine (15-methyl-hexadecanoyl, iso-C17) -> Carbon dioxide + Phosphatidylethanolamine (15-methyl-hexadecanoyl, iso-C17)  (cytosol)
   Genes: ERR2221132.contigs.RAST.CDS.586

114. glycerol-3-phosphate cytidylyltransferase, EC 2.7.7.39
   CTP + Glycerol 3-phosphate + proton -> CDPglycerol + Diphosphate  (cytosol)
   Genes: ERR2221132.contigs.RAST.CDS.112

115. Glycerol-3-Phosphate Dehydrogenase (NAD), EC 1.1.1.94
   Glycerol 3-phosphate + Nicotinamide adenine dinucleotide <-> Dihydroxyacetone phosphate + proton + Nicotinamide adenine dinucleotide - reduced  (cytosol)
   Genes: ERR2221132.contigs.RAST.CDS.2910

116. Alkaline Phosphatase, EC 3.1.3.1
   Dihydroxyacetone phosphate + Water -> glycerone + hydrogenphosphate  (cytosol)
   Genes: ERR2221132.contigs.RAST.CDS.1153 or ERR2221132.contigs.RAST.CDS.881 or ERR2221132.contigs.RAST.CDS.1428

117. glycerol-3-phosphate dehydrogenase (NADP), EC 1.1.1.94
   Glycerol 3-phosphate + Nicotinamide adenine dinucleotide phosphate -> Dihydroxyacetone phosphate + proton + Nicotinamide adenine dinucleotide phosphate - reduced  (cytosol)
   Genes: ERR2221132.contigs.RAST.CDS.2910

118. glycerol-3-phosphate dehydrogenase (ubiquinone-8), EC 1.1.99.5
   Glycerol 3-phosphate + Ubiquinone-8 -> Dihydroxyacetone phosphate + Ubiquinol-8  (cytosol)
   Genes: ERR2221132.contigs.RAST.CDS.1165

119. glycerol-3-phosphate dehydrogenase (menaquinone-8), EC 1.1.99.5
   Glycerol 3-phosphate + Menaquinone 8 -> Dihydroxyacetone phosphate + Menaquinol 8  (cytosol)
   Genes: ERR2221132.contigs.RAST.CDS.1165

120. glycerol-3-phosphate dehydrogenase (demethylmenaquinone-8), EC 1.1.99.5
   2-Demethylmenaquinone 8 + Glycerol 3-phosphate -> 2-Demethylmenaquinol 8 + Dihydroxyacetone phosphate  (cytosol)
   Genes: ERR2221132.contigs.RAST.CDS.1165

121. glycerol 3 phosphate dehydrogenase FAD irreversible
   Flavin adenine dinucleotide oxidized + Glycerol 3-phosphate -> Dihydroxyacetone phosphate + Flavin adenine dinucleotide reduced  (cytosol)
   Genes: ERR2221132.contigs.RAST.CDS.1165

122. Phosphatidylserine syntase (n-C18:0), EC 2.7.8.8
   CDP-1,2-dioctadecanoylglycerol + L-serine -> CMP + proton + phosphatidylserine (dioctadecanoyl, n-C18:0)  (cytosol)
   Genes: ERR2221132.contigs.RAST.CDS.588

123. Phosphatidylserine decarboxylase (n-C18:0), EC 4.1.1.65
   proton + phosphatidylserine (dioctadecanoyl, n-C18:0) -> Carbon dioxide + phosphatidylethanolamine (dioctadecanoyl, n-C18:0)  (cytosol)
   Genes: ERR2221132.contigs.RAST.CDS.586

124. anteisopentadecanoyl-UDP-glucosyltransferase (monoglucosyl)
   1,2-Dianteisopentadecanoyl-sn-glycerol + UDPglucose <-> proton + Monoglucosyl-1,2 dianteisopentadecanoylglycerol + UDP  (cytosol)
   Genes: ERR2221132.contigs.RAST.CDS.2814 or ERR2221132.contigs.RAST.CDS.1680

125. anteisopentadecanoyl-UDP-glucosyltransferase (diglucosyl)
   Monoglucosyl-1,2 dianteisopentadecanoylglycerol + UDPglucose <-> Diglucosyl-1,2 dianteisopentadecanoylglycerol + proton + UDP  (cytosol)
   Genes: ERR2221132.contigs.RAST.CDS.2814 or ERR2221132.contigs.RAST.CDS.1680

126. apolipoprotein N acyl transferase, EC 2.3.1.-
   Acetyl-CoA + Water + 2,3,4,5-Tetrahydrodipicolinate <-> N Acetyl L 2 amino 6 oxopimelate + Coenzyme A  (cytosol)
   Genes: ERR2221132.contigs.RAST.CDS.1770

127. 6-carboxyhexanoate-CoA ligase, EC 6.2.1.14
   ATP + Coenzyme A + Pimelate -> AMP + Pimeloyl-CoA + Diphosphate  (cytosol)
   Genes: ERR2221132.contigs.RAST.CDS.3655

128. diacylglycerol kinase (n-C12:0), EC 2.7.1.107
   1,2-Diacyl-sn-glycerol (didodecanoyl, n-C12:0) + ATP -> ADP + proton + 1,2-didodecanoyl-sn-glycerol 3-phosphate  (cytosol)
   Genes: ERR2221132.contigs.RAST.CDS.3172

129. diacylglycerol kinase (n-C14:0), EC 2.7.1.107
   1,2-Diacyl-sn-glycerol (ditetradecanoyl, n-C14:0) + ATP -> ADP + proton + 1,2-ditetradecanoyl-sn-glycerol 3-phosphate  (cytosol)
   Genes: ERR2221132.contigs.RAST.CDS.3172

130. diacylglycerol kinase (n-C14:1), EC 2.7.1.107
   1,2-Diacyl-sn-glycerol (ditetradec-7-enoyl, n-C14:1) + ATP -> ADP + proton + 1,2-ditetradec-7-enoyl-sn-glycerol 3-phosphate  (cytosol)
   Genes: ERR2221132.contigs.RAST.CDS.3172

131. diacylglycerol kinase (n-C16:0), EC 2.7.1.107
   1,2-Diacyl-sn-glycerol (dihexadecanoyl, n-C16:0) + ATP -> ADP + proton + 1,2-dihexadecanoyl-sn-glycerol 3-phosphate  (cytosol)
   Genes: ERR2221132.contigs.RAST.CDS.3172

132. diacylglycerol kinase (n-C16:1), EC 2.7.1.107
   1,2-Diacyl-sn-glycerol (dihexadec-9-enoyl, n-C16:1) + ATP -> ADP + proton + 1,2-dihexadec-9-enoyl-sn-glycerol 3-phosphate  (cytosol)
   Genes: ERR2221132.contigs.RAST.CDS.3172

133. diacylglycerol kinase (n-C18:0), EC 2.7.1.107
   1,2-Diacyl-sn-glycerol (dioctadecanoyl, n-C18:0) + ATP -> ADP + proton + 1,2-dioctadecanoyl-sn-glycerol 3-phosphate  (cytosol)
   Genes: ERR2221132.contigs.RAST.CDS.3172

134. diacylglycerol kinase (n-C18:1), EC 2.7.1.107
   1,2-Diacyl-sn-glycerol (dioctadec-11-enoyl, n-C18:1) + ATP -> ADP + proton + 1,2-dioctadec-11-enoyl-sn-glycerol 3-phosphate  (cytosol)
   Genes: ERR2221132.contigs.RAST.CDS.3172

135. Glycerophosphodiester Phosphodiesterase (Glycerophosphocholine), EC 3.1.4.2, 3.1.4.46
   sn-Glycero-3-phosphocholine + Water -> Choline + Glycerol 3-phosphate + proton  (cytosol)
   Genes: (ERR2221132.contigs.RAST.CDS.1133 or ERR2221132.contigs.RAST.CDS.3052) or ERR2221132.contigs.RAST.CDS.602

136. anteisoheptadecanoyl-Diacylglycerol kinase, EC 2.7.1.107
   1,2-Dianteisoheptadecanoyl-sn-glycerol + ATP -> ADP + proton + 1,2-dianteisoheptadecanoyl-sn-glycerol 3-phosphate (14-methyl-hexadecanoyl, anteiso-C17)  (cytosol)
   Genes: ERR2221132.contigs.RAST.CDS.3172

137. anteisopentadecanoyl-Diacylglycerol kinase, EC 2.7.1.107
   1,2-Dianteisopentadecanoyl-sn-glycerol + ATP -> ADP + proton + 1,2-dianteisopentadecanoyl-sn-glycerol 3-phosphate (12-methyl-tetradecanoyl, anteiso-C15)  (cytosol)
   Genes: ERR2221132.contigs.RAST.CDS.3172

138. isoheptadecanoyl-Diacylglycerol kinase, EC 2.7.1.107
   1,2-Diisoheptadecanoyl-sn-glycerol + ATP -> ADP + proton + 1,2-diisoheptadecanoyl-sn-glycerol 3-phosphate (15-methyl-hexadecanoyl, iso-C17)  (cytosol)
   Genes: ERR2221132.contigs.RAST.CDS.3172

139. isohexadecanoyl-Diacylglycerol kinase, EC 2.7.1.107
   1,2-Diisohexadecanoyl-sn-glycerol + ATP -> ADP + proton + 1,2-diisohexadecanoyl-sn-glycerol 3-phosphate (14-methyl-pentadecanoyl, iso-C16)  (cytosol)
   Genes: ERR2221132.contigs.RAST.CDS.3172

140. isopentadecanoyl-Diacylglycerol kinase, EC 2.7.1.107
   1,2-Diisopentadecanoyl-sn-glycerol + ATP -> ADP + proton + 1,2-diisopentadecanoyl-sn-glycerol 3-phosphate (13-methyl-tetradecanoyl, iso-C15)  (cytosol)
   Genes: ERR2221132.contigs.RAST.CDS.3172

141. isotetradecanoyl-Diacylglycerol kinase, EC 2.7.1.107
   1,2-Diisotetradecanoyl-sn-glycerol + ATP -> ADP + proton + 1,2-diisotetradecanoyl-sn-glycerol 3-phosphate (12-methyl-tridecanoyl, iso-C14)  (cytosol)
   Genes: ERR2221132.contigs.RAST.CDS.3172

142. Lysophospholipase L1 (2-acylglycerophosphoethanolamine, n-C12:0), EC 3.1.1.5
   1-Acyl-sn-glycero-3-phosphoethanolamine (n-C12:0) + Water -> laurate + sn-Glycero-3-phosphoethanolamine + proton  (cytosol)
   Genes: ERR2221132.contigs.RAST.CDS.3686

143. Glycerophosphodiester phosphodiesterase (Glycerophosphoethanolamine), EC 3.1.4.46
   sn-Glycero-3-phosphoethanolamine + Water -> Ethanolamine + Glycerol 3-phosphate + proton  (cytosol)
   Genes: (ERR2221132.contigs.RAST.CDS.3052 or ERR2221132.contigs.RAST.CDS.1133) or ERR2221132.contigs.RAST.CDS.602

144. Lysophospholipase L1 (2-acylglycerophosphoethanolamine, n-C14:0), EC 3.1.1.5
   1-Acyl-sn-glycero-3-phosphoethanolamine (n-C14:0) + Water -> sn-Glycero-3-phosphoethanolamine + proton + tetradecanoate (n-C14:0)  (cytosol)
   Genes: ERR2221132.contigs.RAST.CDS.3686

145. Lysophospholipase L1 (2-acylglycerophosphoethanolamine, n-C14:1), EC 3.1.1.5
   1-Acyl-sn-glycero-3-phosphoethanolamine (n-C14:1) + Water -> sn-Glycero-3-phosphoethanolamine + proton + tetradecenoate (n-C14:1)  (cytosol)
   Genes: ERR2221132.contigs.RAST.CDS.3686

146. Lysophospholipase L1 (2-acylglycerophosphoethanolamine, n-C16:0), EC 3.1.1.5
   1-Acyl-sn-glycero-3-phosphoethanolamine (n-C16:0) + Water -> sn-Glycero-3-phosphoethanolamine + proton + Hexadecanoate (n-C16:0)  (cytosol)
   Genes: ERR2221132.contigs.RAST.CDS.3686

147. Lysophospholipase L1 (2-acylglycerophosphoethanolamine, n-C16:1), EC 3.1.1.5
   1-Acyl-sn-glycero-3-phosphoethanolamine (n-C16:1) + Water -> sn-Glycero-3-phosphoethanolamine + proton + Hexadecenoate (n-C16:1)  (cytosol)
   Genes: ERR2221132.contigs.RAST.CDS.3686

148. Lysophospholipase L1 (2-acylglycerophosphoethanolamine, n-C18:0), EC 3.1.1.5
   1-Acyl-sn-glycero-3-phosphoethanolamine (n-C18:0) + Water -> sn-Glycero-3-phosphoethanolamine + proton + octadecanoate (n-C18:0)  (cytosol)
   Genes: ERR2221132.contigs.RAST.CDS.3686

149. Lysophospholipase L1 (2-acylglycerophosphoethanolamine, n-C18:1), EC 3.1.1.5
   1-Acyl-sn-glycero-3-phosphoethanolamine (n-C18:1) + Water -> sn-Glycero-3-phosphoethanolamine + proton + octadecenoate (n-C18:1)  (cytosol)
   Genes: ERR2221132.contigs.RAST.CDS.3686

150. Lysophospholipase L1 (2-acylglycerophosphoglycerol, n-C12:0), EC 3.1.1.5
   1-Acyl-sn-glycero-3-phosphoglycerol (n-C12:0) + Water -> laurate + Glycerophosphoglycerol + proton  (cytosol)
   Genes: ERR2221132.contigs.RAST.CDS.3686

151. Glycerophosphodiester phosphodiesterase (Glycerophosphoglycerol), EC 3.1.4.46
   Glycerophosphoglycerol + Water -> Glycerol 3-phosphate + Glycerol + proton  (cytosol)
   Genes: (ERR2221132.contigs.RAST.CDS.1133 or ERR2221132.contigs.RAST.CDS.3052) or ERR2221132.contigs.RAST.CDS.602

152. Lysophospholipase L1 (2-acylglycerophosphoglycerol, n-C14:0), EC 3.1.1.5
   1-Acyl-sn-glycero-3-phosphoglycerol (n-C14:0) + Water -> Glycerophosphoglycerol + proton + tetradecanoate (n-C14:0)  (cytosol)
   Genes: ERR2221132.contigs.RAST.CDS.3686

153. Lysophospholipase L1 (2-acylglycerophosphoglycerol, n-C14:1), EC 3.1.1.5
   1-Acyl-sn-glycero-3-phosphoglycerol (n-C14:1) + Water -> Glycerophosphoglycerol + proton + tetradecenoate (n-C14:1)  (cytosol)
   Genes: ERR2221132.contigs.RAST.CDS.3686

154. Lysophospholipase L1 (2-acylglycerophosphoglycerol, n-C16:0), EC 3.1.1.5
   1-Acyl-sn-glycero-3-phosphoglycerol (n-C16:0) + Water -> Glycerophosphoglycerol + proton + Hexadecanoate (n-C16:0)  (cytosol)
   Genes: ERR2221132.contigs.RAST.CDS.3686

155. Lysophospholipase L1 (2-acylglycerophosphoglycerol, n-C16:1), EC 3.1.1.5
   1-Acyl-sn-glycero-3-phosphoglycerol (n-C16:1) + Water -> Glycerophosphoglycerol + proton + Hexadecenoate (n-C16:1)  (cytosol)
   Genes: ERR2221132.contigs.RAST.CDS.3686

156. Lysophospholipase L1 (2-acylglycerophosphoglycerol, n-C18:0), EC 3.1.1.5
   1-Acyl-sn-glycero-3-phosphoglycerol (n-C18:0) + Water -> Glycerophosphoglycerol + proton + octadecanoate (n-C18:0)  (cytosol)
   Genes: ERR2221132.contigs.RAST.CDS.3686

157. Lysophospholipase L1 (2-acylglycerophosphoglycerol, n-C18:1), EC 3.1.1.5
   1-Acyl-sn-glycero-3-phosphoglycerol (n-C18:1) + Water -> Glycerophosphoglycerol + proton + octadecenoate (n-C18:1)  (cytosol)
   Genes: ERR2221132.contigs.RAST.CDS.3686

158. Lysophospholipase L2 (2-acylglycerophosphotidate, n-C12:0), EC 3.1.1.5
   2-dodecanoyl-sn-glycerol 3-phosphate + Water -> laurate + Glycerol 3-phosphate + 2 proton  (cytosol)
   Genes: ERR2221132.contigs.RAST.CDS.3686

159. Lysophospholipase L2 (2-acylglycerophosphotidate, n-C14:0), EC 3.1.1.5
   2-tetradecanoyl-sn-glycerol 3-phosphate + Water -> Glycerol 3-phosphate + 2 proton + tetradecanoate (n-C14:0)  (cytosol)
   Genes: ERR2221132.contigs.RAST.CDS.3686

160. Lysophospholipase L2 (2-acylglycerophosphotidate, n-C14:1), EC 3.1.1.5
   2-tetradec-7-enoyl-sn-glycerol 3-phosphate + Water -> Glycerol 3-phosphate + 2 proton + tetradecenoate (n-C14:1)  (cytosol)
   Genes: ERR2221132.contigs.RAST.CDS.3686

161. Lysophospholipase L2 (2-acylglycerophosphotidate, n-C16:0), EC 3.1.1.5
   2-hexadecanoyl-sn-glycerol 3-phosphate + Water -> Glycerol 3-phosphate + 2 proton + Hexadecanoate (n-C16:0)  (cytosol)
   Genes: ERR2221132.contigs.RAST.CDS.3686

162. Lysophospholipase L2 (2-acylglycerophosphotidate, n-C16:1), EC 3.1.1.5
   2-hexadec-9-enoyl-sn-glycerol 3-phosphate + Water -> Glycerol 3-phosphate + 2 proton + Hexadecenoate (n-C16:1)  (cytosol)
   Genes: ERR2221132.contigs.RAST.CDS.3686

163. Lysophospholipase L2 (2-acylglycerophosphotidate, n-C18:0), EC 3.1.1.5
   2-octadecanoyl-sn-glycerol 3-phosphate + Water -> Glycerol 3-phosphate + 2 proton + octadecanoate (n-C18:0)  (cytosol)
   Genes: ERR2221132.contigs.RAST.CDS.3686

164. Lysophospholipase L2 (2-acylglycerophosphotidate, n-C18:1), EC 3.1.1.5
   2-octadec-11-enoyl-sn-glycerol 3-phosphate + Water -> Glycerol 3-phosphate + 2 proton + octadecenoate (n-C18:1)  (cytosol)
   Genes: ERR2221132.contigs.RAST.CDS.3686

165. Lysophospholipase L2 (2-acylglycerophosphoethanolamine, n-C12:0), EC 3.1.1.5
   2-Acyl-sn-glycero-3-phosphoethanolamine (n-C12:0) + Water -> laurate + sn-Glycero-3-phosphoethanolamine + proton  (cytosol)
   Genes: ERR2221132.contigs.RAST.CDS.3686

166. Lysophospholipase L2 (2-acylglycerophosphoethanolamine, n-C14:0), EC 3.1.1.5
   2-Acyl-sn-glycero-3-phosphoethanolamine (n-C14:0) + Water -> sn-Glycero-3-phosphoethanolamine + proton + tetradecanoate (n-C14:0)  (cytosol)
   Genes: ERR2221132.contigs.RAST.CDS.3686

167. Lysophospholipase L2 (2-acylglycerophosphoethanolamine, n-C14:1), EC 3.1.1.5
   2-Acyl-sn-glycero-3-phosphoethanolamine (n-C14:1) + Water -> sn-Glycero-3-phosphoethanolamine + proton + tetradecenoate (n-C14:1)  (cytosol)
   Genes: ERR2221132.contigs.RAST.CDS.3686

168. Lysophospholipase L2 (2-acylglycerophosphoethanolamine, n-C16:0), EC 3.1.1.5
   2-Acyl-sn-glycero-3-phosphoethanolamine (n-C16:0) + Water -> sn-Glycero-3-phosphoethanolamine + proton + Hexadecanoate (n-C16:0)  (cytosol)
   Genes: ERR2221132.contigs.RAST.CDS.3686

169. Lysophospholipase L2 (2-acylglycerophosphoethanolamine, n-C16:1), EC 3.1.1.5
   2-Acyl-sn-glycero-3-phosphoethanolamine (n-C16:1) + Water -> sn-Glycero-3-phosphoethanolamine + proton + Hexadecenoate (n-C16:1)  (cytosol)
   Genes: ERR2221132.contigs.RAST.CDS.3686

170. Lysophospholipase L2 (2-acylglycerophosphoethanolamine, n-C18:0), EC 3.1.1.5
   2-Acyl-sn-glycero-3-phosphoethanolamine (n-C18:0) + Water -> sn-Glycero-3-phosphoethanolamine + proton + octadecanoate (n-C18:0)  (cytosol)
   Genes: ERR2221132.contigs.RAST.CDS.3686

171. Lysophospholipase L2 (2-acylglycerophosphoethanolamine, n-C18:1), EC 3.1.1.5
   2-Acyl-sn-glycero-3-phosphoethanolamine (n-C18:1) + Water -> sn-Glycero-3-phosphoethanolamine + proton + octadecenoate (n-C18:1)  (cytosol)
   Genes: ERR2221132.contigs.RAST.CDS.3686

172. Lysophospholipase L2 (2-acylglycerophosphoglycerol, n-C12:0), EC 3.1.1.5
   2-Acyl-sn-glycero-3-phosphoglycerol (n-C12:0) + Water -> laurate + Glycerophosphoglycerol + proton  (cytosol)
   Genes: ERR2221132.contigs.RAST.CDS.3686

173. Lysophospholipase L2 (2-acylglycerophosphoglycerol, n-C14:0), EC 3.1.1.5
   2-Acyl-sn-glycero-3-phosphoglycerol (n-C14:0) + Water -> Glycerophosphoglycerol + proton + tetradecanoate (n-C14:0)  (cytosol)
   Genes: ERR2221132.contigs.RAST.CDS.3686

174. Lysophospholipase L2 (2-acylglycerophosphoglycerol, n-C14:1), EC 3.1.1.5
   2-Acyl-sn-glycero-3-phosphoglycerol (n-C14:1) + Water -> Glycerophosphoglycerol + proton + tetradecenoate (n-C14:1)  (cytosol)
   Genes: ERR2221132.contigs.RAST.CDS.3686

175. Lysophospholipase L2 (2-acylglycerophosphoglycerol, n-C16:0), EC 3.1.1.5
   2-Acyl-sn-glycero-3-phosphoglycerol (n-C16:0) + Water -> Glycerophosphoglycerol + proton + Hexadecanoate (n-C16:0)  (cytosol)
   Genes: ERR2221132.contigs.RAST.CDS.3686

176. Lysophospholipase L2 (2-acylglycerophosphoglycerol, n-C16:1), EC 3.1.1.5
   2-Acyl-sn-glycero-3-phosphoglycerol (n-C16:1) + Water -> Glycerophosphoglycerol + proton + Hexadecenoate (n-C16:1)  (cytosol)
   Genes: ERR2221132.contigs.RAST.CDS.3686

177. Lysophospholipase L2 (2-acylglycerophosphoglycerol, n-C18:0), EC 3.1.1.5
   2-Acyl-sn-glycero-3-phosphoglycerol (n-C18:0) + Water -> Glycerophosphoglycerol + proton + octadecanoate (n-C18:0)  (cytosol)
   Genes: ERR2221132.contigs.RAST.CDS.3686

178. Lysophospholipase L2 (2-acylglycerophosphoglycerol, n-C18:1), EC 3.1.1.5
   2-Acyl-sn-glycero-3-phosphoglycerol (n-C18:1) + Water -> Glycerophosphoglycerol + proton + octadecenoate (n-C18:1)  (cytosol)
   Genes: ERR2221132.contigs.RAST.CDS.3686

Subsystem: Glycerophospholipid metabolism